Organism: Mus musculus (translated from human by orthology)

Regulation collected from pathway and interaction resources:
1. Epha4 (Ephrin type-A receptor 4) activates [this gene product] [HPRD, PhosphoPoint, SPIKE, SignaLink3, Wang; PMID 11336673, 16189514, 21071413, 23331499]
2. Hck (Tyrosine-protein kinase HCK) activates [this gene product] [Lit-BM-17, NCI-PID, Wang; PMID 25814554, 11336673, 15848799]
3. Blk (Tyrosine-protein kinase Blk) activates [this gene product] [NCI-PID, Wang; PMID 11336673, 15848799]
4. Cdk5 (Cyclin-dependent kinase 5) activates [this gene product] [REACH, SIGNOR; PMID 20543890, 28769056]
5. Fgr (Tyrosine-protein kinase Fgr) activates [this gene product] [NCI-PID, Wang; PMID 11336673, 15848799]
6. Fyn (Tyrosine-protein kinase Fyn) activates [this gene product] [NCI-PID, Wang; PMID 11336673, 15848799]
7. Lck (Proto-oncogene tyrosine-protein kinase LCK) activates [this gene product] [NCI-PID, Wang; PMID 11336673, 15848799]
8. Lyn (Tyrosine-protein kinase Lyn) activates [this gene product] [NCI-PID, Wang; PMID 11336673, 15848799]
9. Src (Proto-oncogene tyrosine-protein kinase Src) activates [this gene product] [NCI-PID, Wang; PMID 11336673, 15848799]
10. Yes1 (Tyrosine-protein kinase Yes) activates [this gene product] [NCI-PID, Wang; PMID 11336673, 15848799]
11. Signalling regulators without a cited paper, each activates [this gene product]: Elk3, Ephb1 [KEGG]; Epha2 [KEGG, Wang]
12. Ar (Androgen receptor) regulates transcription of [this gene product] [HTRIdb; PMID 20610535]
13. Binding partners, no direction known: Atp5f1c [HPRD, SPIKE; PMID 16169070]

Target: Ngef
Identifier: E9QK62